Acetyl-CoA biosynthesis in Nocardia veterana

Class: Metabolic intermediate biosynthesis. Proteins placed by automatic annotation (unreviewed entries).

Sub-pathway: acetyl-CoA from acetate
Step 1 of 2: acetate kinase (EC 2.7.2.1). Genes: ackA (HGA07_15550, A0A7X6LYT1)
  acetate + ATP = acetyl phosphate + ADP [RHEA:11352]
Step 2 of 2: phosphate acetyltransferase (EC 2.3.1.8). Genes: pta (HGA07_15545, A0A7X6LYS4)
  acetyl-CoA + phosphate = acetyl phosphate + CoA [RHEA:19521]
